Ubiquinone and other terpenoid-quinone biosynthesis - Staphylococcus felis
KEGG pathway sfq00130
Organism: Staphylococcus felis (Prokaryotes > Bacteria > Bacilli > Staphylococcus)
Derived from the reference map by orthology, which does not show that the pathway is active here.
Only part of this genome's gene assignments is listed here.
Class: Metabolism > Metabolism of cofactors and vitamins

Menaquinone biosynthesis, chorismate (+ polyprenyl-PP) => menaquinol (module M00116, complete in this genome):
(1) Chorismate <=> Isochorismate (R01717, EC 5.4.4.2). Catalysed by menaquinone-specific isochorismate synthase: C7J90_06965.
(2) Isochorismate => 2-Succinyl-5-enolpyruvyl-6-hydroxy-3-cyclohexene-1-carboxylate. Isochorismate + 2-Oxoglutarate <=> 2-Succinyl-5-enolpyruvyl-6-hydroxy-3-cyclohexene-1-carboxylate + CO2 (R08165, EC 2.2.1.9). Catalysed by 2-succinyl-5-enolpyruvyl-6-hydroxy-3-cyclohexene-1-carboxylate synthase: C7J90_06970.
(3) 2-Succinyl-5-enolpyruvyl-6-hydroxy-3-cyclohexene-1-carboxylate => (1R,6R)-6-Hydroxy-2-succinylcyclohexa-2,4-diene-1-carboxylate. 2-Succinyl-5-enolpyruvyl-6-hydroxy-3-cyclohexene-1-carboxylate <=> (1R,6R)-6-Hydroxy-2-succinylcyclohexa-2,4-diene-1-carboxylate + Pyruvate (R08166, EC 4.2.99.20). Catalysed by 2-succinyl-6-hydroxy-2,4-cyclohexadiene-1-carboxylate synthase: menH (C7J90_06975).
(4) (1R,6R)-6-Hydroxy-2-succinylcyclohexa-2,4-diene-1-carboxylate => 2-Succinylbenzoate. 2-Succinylbenzoate + H2O <=> (1R,6R)-6-Hydroxy-2-succinylcyclohexa-2,4-diene-1-carboxylate (R04031, EC 4.2.1.113). Catalysed by o-succinylbenzoate synthase: menC (C7J90_10470).
(5) 2-Succinylbenzoate => 2-Succinylbenzoyl-CoA. ATP + 2-Succinylbenzoate + CoA <=> AMP + Diphosphate + 2-Succinylbenzoyl-CoA (R04030, EC 6.2.1.26). Catalysed by o-succinylbenzoate---CoA ligase: menE (C7J90_10475).
(6) 2-Succinylbenzoyl-CoA <=> 1,4-Dihydroxy-2-naphthoyl-CoA. 2-Succinylbenzoyl-CoA <=> 1,4-Dihydroxy-2-naphthoyl-CoA + H2O (R07263, EC 4.1.3.36). Catalysed by naphthoate synthase: C7J90_06980.
(7) 1,4-Dihydroxy-2-naphthoyl-CoA => 1,4-Dihydroxy-2-naphthoate. 1,4-Dihydroxy-2-naphthoyl-CoA + H2O <=> 1,4-Dihydroxy-2-naphthoate + CoA (R07262, EC 3.1.2.28). Catalysed by 1,4-dihydroxy-2-naphthoyl-CoA hydrolase: C7J90_06475.
(8) 1,4-Dihydroxy-2-naphthoate + all-trans-Polyprenyl diphosphate => Demethylmenaquinol. all-trans-Polyprenyl diphosphate + 1,4-Dihydroxy-2-naphthoate <=> Demethylmenaquinol + Diphosphate + CO2 (R10757, EC 2.5.1.74). Catalysed by 1,4-dihydroxy-2-naphthoate polyprenyltransferase: C7J90_06960.
(9) Demethylmenaquinol => Menaquinol. Demethylmenaquinol + S-Adenosyl-L-methionine <=> Menaquinol + S-Adenosyl-L-homocysteine (R09736, EC 2.1.1.163). Catalysed by demethylmenaquinone methyltransferase / 2-methoxy-6-polyprenyl-1,4-benzoquinol methylase: C7J90_08960.

Further reactions:
2-Methoxy-6-all-trans-polyprenyl-1,4-benzoquinol => 5-Methoxy-2-methyl-3-(all-trans-polyprenyl)benzene-1,4-diol. S-Adenosyl-L-methionine + 2-Methoxy-6-all-trans-polyprenyl-1,4-benzoquinol <=> S-Adenosyl-L-homocysteine + 5-Methoxy-2-methyl-3-(all-trans-polyprenyl)benzene-1,4-diol (R09737, EC 2.1.1.201). Catalysed by demethylmenaquinone methyltransferase / 2-methoxy-6-polyprenyl-1,4-benzoquinol methylase: C7J90_08960.
2-Polyprenyl-6-methoxy-1,4-benzoquinone + S-Adenosyl-L-methionine <=> 2-Polyprenyl-3-methyl-6-methoxy-1,4-benzoquinone + S-Adenosyl-L-homocysteine (R08774). Catalysed by demethylmenaquinone methyltransferase / 2-methoxy-6-polyprenyl-1,4-benzoquinol methylase: C7J90_08960.

Modules complete in this genome:
Menaquinone biosynthesis, chorismate (+ polyprenyl-PP) => menaquinol (M00116)
